Pathway: Benzoate degradation - Glaciecola sp. 4H-3-7+YE-5
KEGG pathway gag00362
Organism: Glaciecola sp. 4H-3-7+YE-5 (Prokaryotes > Bacteria > other Gammaproteobacteria > Glaciecola)
Projected from a reference pathway through KEGG orthologs, so not all of it need apply to this organism.
Class: Metabolism > Xenobiotics biodegradation and metabolism

## Reactions
* 2-Hydroxycyclohexane-1-carbonyl-CoA => 2-Oxocyclohexane-1-carbonyl-CoA. 2-Hydroxycyclohexane-1-carbonyl-CoA + NAD+ <=> 2-Oxocyclohexane-1-carbonyl-CoA + NADH + H+ (R05582, EC 1.1.1.-). Catalysed by 2-hydroxycyclohexanecarboxyl-CoA dehydrogenase: Glaag_3882.
* Cyclohexane-1-carboxylate => trans-4-Hydroxycyclohexanecarboxylate. Cyclohexane-1-carboxylate + 2 Reduced ferredoxin + Oxygen + 2 H+ <=> trans-4-Hydroxycyclohexanecarboxylate + 2 Oxidized ferredoxin + H2O (R13327, EC 1.14.15.40). Catalysed by 3-phenylpropionate/trans-cinnamate dioxygenase ferredoxin reductase component: Glaag_0387, Glaag_2451; ferredoxin, 2Fe-2S: Glaag_0386, Glaag_2452, Glaag_3161.
* Benzene-1,2,4-triol => 3-Hydroxy-cis,cis-muconate. Benzene-1,2,4-triol + Oxygen <=> 3-Hydroxy-cis,cis-muconate (R04061, EC 1.13.11.37). Catalysed by hydroxyquinol 1,2-dioxygenase: Glaag_2383.
* 3-Oxoadipyl-CoA => Succinyl-CoA + Acetyl-CoA. Succinyl-CoA + Acetyl-CoA <=> CoA + 3-Oxoadipyl-CoA (R00829, EC 2.3.1.16). Catalysed by acetyl-CoA acyltransferase: Glaag_0393, Glaag_2028, Glaag_2669, Glaag_4106.
* Parapyruvate => Pyruvate. Parapyruvate <=> 2 Pyruvate (R00008, EC 4.1.3.17). Catalysed by 4-hydroxy-4-methyl-2-oxoglutarate aldolase: Glaag_0662.
* Pimeloyl-CoA => 6-Carboxyhex-2-enoyl-CoA. Pimeloyl-CoA + NAD+ <=> 6-Carboxyhex-2-enoyl-CoA + NADH + H+ (R05311, EC 1.3.1.62). Catalysed by pimeloyl-CoA dehydrogenase large subunit: Glaag_3895; pimeloyl-CoA dehydrogenase small subunit: Glaag_0112.
* 3-Hydroxypimeloyl-CoA => 3-Oxopimeloyl-CoA. 3-Hydroxypimeloyl-CoA + NAD+ <=> 3-Oxopimeloyl-CoA + NADH + H+ (R05305, EC 1.1.1.35). Catalysed by 3-hydroxyacyl-CoA dehydrogenase / enoyl-CoA hydratase / 3-hydroxybutyryl-CoA epimerase: Glaag_2668; 3-hydroxyacyl-CoA dehydrogenase / enoyl-CoA hydratase / 3-hydroxybutyryl-CoA epimerase / enoyl-CoA isomerase: Glaag_4107; 3-hydroxyacyl-CoA dehydrogenase: Glaag_2027, Glaag_3897.
* 3-Oxopimeloyl-CoA => Glutaryl-CoA. 3-Oxopimeloyl-CoA + CoA <=> Glutaryl-CoA + Acetyl-CoA (R05586, EC 2.3.1.16). Catalysed by acetyl-CoA acyltransferase: Glaag_0393, Glaag_2028, Glaag_2669, Glaag_4106.
* Glutaryl-CoA => Crotonoyl-CoA. Glutaryl-CoA + Electron-transferring flavoprotein <=> Crotonoyl-CoA + Reduced electron-transferring flavoprotein + CO2 (R02488, EC 1.3.8.6). Catalysed by glutaryl-CoA dehydrogenase: Glaag_0297.
* Crotonoyl-CoA => (S)-3-Hydroxybutanoyl-CoA. (S)-3-Hydroxybutanoyl-CoA <=> Crotonoyl-CoA + H2O (R03026, EC 4.2.1.17). Catalysed by 3-hydroxyacyl-CoA dehydrogenase / enoyl-CoA hydratase / 3-hydroxybutyryl-CoA epimerase: Glaag_2668; 3-hydroxyacyl-CoA dehydrogenase / enoyl-CoA hydratase / 3-hydroxybutyryl-CoA epimerase / enoyl-CoA isomerase: Glaag_4107.
* (S)-3-Hydroxybutanoyl-CoA => Acetoacetyl-CoA. (S)-3-Hydroxybutanoyl-CoA + NADP+ <=> Acetoacetyl-CoA + NADPH + H+ (R01976, EC 1.1.1.157). Catalysed by 3-hydroxybutyryl-CoA dehydrogenase: Glaag_0392, Glaag_2469.
* Acetoacetyl-CoA => Acetyl-CoA. 2 Acetyl-CoA <=> CoA + Acetoacetyl-CoA (R00238, EC 2.3.1.16, 2.3.1.9). Catalysed by acetyl-CoA C-acetyltransferase: Glaag_2028, Glaag_1403; acetyl-CoA acyltransferase: Glaag_0393, Glaag_2028, Glaag_2669, Glaag_4106.
* Glutaconyl-1-CoA => Crotonoyl-CoA. Glutaconyl-1-CoA <=> Crotonoyl-CoA + CO2 (R03028, EC 1.3.8.6, 7.2.4.5). Catalysed by carboxybiotin decarboxylase: Glaag_1317.
* 4-Carboxy-4-hydroxy-2-oxoadipate <=> Oxaloacetate + Pyruvate (R00350, EC 4.1.3.17). Catalysed by 4-hydroxy-4-methyl-2-oxoglutarate aldolase: Glaag_0662.
